UMP biosynthesis via de novo pathway in Ureibacillus antri

Class: Pyrimidine metabolism. Proteins placed by automatic annotation (unreviewed entries).

Sub-pathway: (S)-dihydroorotate from bicarbonate
Step 1 of 3: carbamoyl-phosphate synthase (glutamine-hydrolyzing) (EC 6.3.5.5); glutaminase (EC 3.5.1.2). Genes: carA (EK386_03385, A0A432LFB5)
  hydrogencarbonate + L-glutamine + 2 ATP + H2O = carbamoyl phosphate + L-glutamate + 2 ADP + phosphate + 2 H(+) [RHEA:18633]
  L-glutamine + H2O = L-glutamate + NH4(+) [RHEA:15889]
Step 1 of 3: carbamoyl-phosphate synthase (glutamine-hydrolyzing) (EC 6.3.5.5); carbamoyl-phosphate synthase (ammonia) (EC 6.3.4.16). Genes: carB (EK386_03380, A0A3S0WI53)
  hydrogencarbonate + L-glutamine + 2 ATP + H2O = carbamoyl phosphate + L-glutamate + 2 ADP + phosphate + 2 H(+) [RHEA:18633]
  hydrogencarbonate + NH4(+) + 2 ATP = carbamoyl phosphate + 2 ADP + phosphate + 2 H(+) [RHEA:18029]
Step 2 of 3: aspartate carbamoyltransferase (EC 2.1.3.2). Genes: pyrB (EK386_03395, A0A432LF40)
  carbamoyl phosphate + L-aspartate = N-carbamoyl-L-aspartate + phosphate + H(+) [RHEA:20013]
Step 3 of 3: dihydroorotase (EC 3.5.2.3). Genes: pyrC (EK386_03390, A0A432LF52)
  (S)-dihydroorotate + H2O = N-carbamoyl-L-aspartate + H(+) [RHEA:24296]

Sub-pathway: orotate from (S)-dihydroorotate (NAD(+) route)
Step 1 of 1: dihydroorotate dehydrogenase (NAD(+)) (EC 1.3.1.14). Genes: pyrD (EK386_03370, A0A3S0R853)
  (S)-dihydroorotate + NAD(+) = orotate + NADH + H(+) [RHEA:13513]
  (S)-dihydroorotate + A = orotate + AH2 [RHEA:18073]

Sub-pathway: UMP from orotate
Step 1 of 2: orotate phosphoribosyltransferase (EC 2.4.2.10). Genes: pyrE (EK386_03360, A0A432LHL0)
  orotidine 5'-phosphate + diphosphate = orotate + 5-phospho-alpha-D-ribose 1-diphosphate [RHEA:10380]
Step 2 of 2: orotidine-5'-phosphate decarboxylase (EC 4.1.1.23). Genes: pyrF (EK386_03365, A0A432LHI9)
  orotidine 5'-phosphate + H(+) = UMP + CO2 [RHEA:11596]

Not placed at a step:
Other members. Genes: pyrK (EK386_03375, A0A432LF49)
